Glycolysis / Gluconeogenesis in Mycoplasma auris 15026
Subsystem of EMBL GEMs Mycoplasma auris 15026, a genome-scale metabolic model of Mycoplasma auris 15026. It holds 15 reactions and 14 genes.
The model file names no subsystems; reactions are grouped by the subsystem or pathway that their identifiers have in BiGG, VMH, KEGG or MetaCyc, so a group may be only a fragment of its pathway.

1. Alcohol dehydrogenase (ethanol, NADP) (ALCD2y), EC 1.1.1.1, 1.1.1.184, 1.1.1.2
   Ethanol + NADP+ <=> Acetaldehyde + H+ + NADPH  (cytosol)
   Genes: WP_004424737.1

2. Enolase (ENO), EC 4.2.1.11
   D-Glycerate 2-phosphate <=> H2O + Phosphoenolpyruvate  (cytosol)
   Genes: WP_004425037.1

3. Pyruvate kinase (PYK), EC 2.7.1.40
   ADP + H+ + Phosphoenolpyruvate => ATP + Pyruvate  (cytosol)
   Genes: WP_004423148.1

4. L-lactate dehydrogenase (LDH_L), EC 1.1.1.27
   L-Lactate + NAD+ <=> H+ + NADH + Pyruvate  (cytosol)
   Genes: WP_004423770.1

5. Pyruvate dehydrogenase (PDH), EC 2.3.1.12
   CoA + NAD+ + Pyruvate => Acetyl-CoA + CO2 + NADH  (cytosol)
   Genes: (WP_004425011.1 and WP_004425013.1 and WP_004425014.1) or (WP_004425009.1 and WP_004425011.1 and WP_004425013.1 and WP_004425014.1)

6. Fructose-bisphosphate aldolase (FBA), EC 4.1.2.13
   D-Fructose 1,6-bisphosphate <=> Dihydroxyacetone phosphate + Glyceraldehyde 3-phosphate  (cytosol)
   Genes: WP_004423646.1

7. Triose-phosphate isomerase (TPI), EC 5.3.1.1
   Dihydroxyacetone phosphate <=> Glyceraldehyde 3-phosphate  (cytosol)
   Genes: WP_004424812.1 or WP_004425225.1

8. Fructose 6-phosphate aldolase (F6PA), EC 4.1.2
   D-Fructose 6-phosphate <=> Dihydroxyacetone + Glyceraldehyde 3-phosphate  (cytosol)

9. Glyceraldehyde-3-phosphate dehydrogenase (GAPD), EC 1.2.1.59
   Glyceraldehyde 3-phosphate + NAD+ + Phosphate <=> 3-Phospho-D-glyceroyl phosphate + H+ + NADH  (cytosol)
   Genes: WP_004423164.1

10. Glyceraldehyde-3-phosphate dehydrogenase (NAD(P)+) (phosphorylating) (GAPDi_nadp), EC 1.2.1.59
   3-Phospho-D-glyceroyl phosphate + H+ + NADPH => Glyceraldehyde 3-phosphate + NADP+ + Phosphate  (cytosol)
   Genes: WP_004423164.1

11. Phosphoglycerate kinase (PGK), EC 2.7.2.3
   3-Phospho-D-glycerate + ATP <=> 3-Phospho-D-glyceroyl phosphate + ADP  (cytosol)
   Genes: WP_004424812.1

12. Fructose-bisphosphatase (FBP), EC 3.1.3.11
   D-Fructose 1,6-bisphosphate + H2O => D-Fructose 6-phosphate + Phosphate  (cytosol)

13. Glucose-6-phosphate isomerase (PGI), EC 5.3.1.9
   D-Glucose 6-phosphate <=> D-Fructose 6-phosphate  (cytosol)
   Genes: WP_004423768.1

14. Glycine-cleavage complex (GCCc), EC 1.8.1.4
   NAD+ + Dihydrolipolprotein => H+ + NADH + Lipoylprotein  (cytosol)
   Genes: WP_004425014.1

15. Phosphoglycerate mutase (PGM), EC 5.4.2.12
   D-Glycerate 2-phosphate <=> 3-Phospho-D-glycerate  (cytosol)
   Genes: WP_004425358.1

Genes: WP_004424737.1, WP_004425037.1, WP_004423646.1, WP_004423164.1, WP_004425014.1, WP_004423770.1, WP_004425011.1, WP_004425013.1, WP_004425009.1, WP_004423768.1, WP_004424812.1, WP_004425358.1, WP_004423148.1, WP_004425225.1